Organism: Homo sapiens
Modification: phosphorylation
Evidence: text mining, prediction, high-throughput screens or automatic expansion of pathway diagrams; not curated as such by hand; the effect may be indirect

Proteins and sites reported downstream:
HDAC3: Ser424 [REACH; PMID 24217768]
RELA: Ser536 [REACH; PMID 29088783]

Upstream protein: ANXA5
Protein name: Annexin A5